(S)-3-hydroxy-3-methylglutaryl-CoA degradation in Fusarium poae

Class: Metabolic intermediate metabolism. Proteins placed by automatic annotation (unreviewed entries).

Sub-pathway: acetoacetate from (S)-3-hydroxy-3-methylglutaryl-CoA
Step 1 of 1: hydroxymethylglutaryl-CoA lyase (EC 4.1.3.4). Genes: FPOA_00645 (A0A1B8B1V4)
  (3S)-3-hydroxy-3-methylglutaryl-CoA = acetoacetate + acetyl-CoA [RHEA:24404]
